# Signaling pathways regulating pluripotency of stem cells - Symphalangus syndactylus (siamang)
KEGG pathway ssyn04550
Organism: Symphalangus syndactylus (siamang) (Eukaryotes > Animals > Mammals > Primates)
Derived from the reference map by orthology, which does not show that the pathway is active here.
Class: Cellular Processes > Cellular community - eukaryotes

Pluripotent stem cells (PSCs) are basic cells with an indefinite self-renewal capacity and the potential to generate all the cell types of the three germinal layers. The types of PSCs known to date include embryonic stem (ES) and induced pluripotent stem (iPS) cells. ES cells are derived from the inner cell mass (ICM) of blastocyst-stage embryos. iPS cells are generated by reprogramming somatic cells back to pluripotent state with defined reprogramming factors, Oct4, Sox2, Klf4 and c-Myc (also known as Yamanaka factors). PSCs including ES cells and iPS cells are categorized into two groups by their morphology, gene expression profile and external signal dependence. Conventional mouse-type ES/iPS cells are called 'naive state' cells. They are mainly maintained under the control of LIF and BMP signaling. On the other hand, human-type ES/iPS cells, which are in need of Activin and FGF signaling, are termed 'primed state'. However, these signaling pathways converge towards the activation of a core transcriptional network that is similar in both groups and involves OCt4, Nanog and Sox2. The three transcription factors and their downstream target genes coordinately promote self-renewal and pluripotency.

## Interactions and regulation (reference wiring, genes placed by orthology)
LIF activates LIFR/IL6ST.
LIFR/IL6ST activates JAK1/JAK2/JAK3, GRB2 and PIK3CD group (PIK3CD, PIK3CB, PIK3CA, PIK3R2, PIK3R1, PIK3R3).
PIK3CD group indirectly activates AKT3/AKT2/AKT1.
GRB2 indirectly activates MAP2K1/MAP2K2.
MAP2K1/MAP2K2 activates MAPK1/MAPK3 by phosphorylation.
MAPK1/MAPK3 inhibits TBX3.
TBX3 induces expression of NANOG/129483419 [NANOG]/134736677 [NANOG].
NANOG/129483419 [NANOG]/134736677 [NANOG] induces expression of POU5F1.
POU5F1 induces expression of SOX2.
SOX2 induces expression of NANOG/129483419 [NANOG]/134736677 [NANOG].
JAK1/JAK2/JAK3 activates STAT3.
STAT3 induces expression of KLF4 and MYC.
KLF4 induces expression of SOX2.
INHBA group (INHBA, INHBB, INHBC, INHBE) activates ACVR1B group (ACVR1B, ACVR1C, ACVR2A, ACVR2B).
ACVR1B group activates SMAD2/SMAD3.
NODAL activates ACVR1B group.
BMP4 activates BMPR1A group (BMPR1A, BMPR1B, ACVR1, BMPR2).
BMPR1A group activates SMAD1/SMAD5/SMAD9.
BMPR1A group indirectly inhibits MAPK1/MAPK3 and MAPK12 group (MAPK12, MAPK11, MAPK13, MAPK14).
SMAD1/SMAD5/SMAD9 induces expression of ID1 group (ID1, ID2, ID3, ID4).
SMAD1/SMAD5/SMAD9 binds SMAD4.
WNT1 group (WNT1, WNT2, WNT2B, WNT3A, WNT3, WNT4, WNT5A, WNT5B, WNT6, WNT7B, WNT7A, WNT9A, WNT9B, WNT10A, WNT10B, WNT11, WNT16) activates FZD2 group (FZD2, FZD3, FZD4, FZD8, FZD5, FZD6, FZD1, FZD7, FZD10, FZD9).
FZD2 group activates DVL2/DVL1/DVL3.
DVL2/DVL1/DVL3 inhibits GSK3B.
GSK3B inhibits CTNNB1 by phosphorylation.
CTNNB1 inhibits TCF3.
TCF3 represses expression of ESRRB.
The complex of APC2/APC + AXIN1/AXIN2 + CTNNB1 activates TCF7.
SMAD2/SMAD3 binds SMAD4.
FGF2 activates FGFR1 group (FGFR1, FGFR2, FGFR3, FGFR4).
FGFR1 group activates HRAS/KRAS/NRAS and PIK3CD group.
HRAS/KRAS/NRAS activates RAF1.
RAF1 activates MAP2K1/MAP2K2 by phosphorylation.
IGF1 activates IGF1R.
IGF1R activates PIK3CD group.
WNT1 group activates FZD2 group.
GSK3B inhibits MYC by phosphorylation.

## Genes
WNT2 (129484925): wingless-type MMTV integration site family, member 2 [K00182]
WNT2B (134734160): wingless-type MMTV integration site family, member 2 [K00182]
WNT3A (129458642): protein Wnt-3a [K00312]
WNT3 (129470225): proto-oncogene Wnt-3 [K00312]
WNT4 (129471882): wingless-type MMTV integration site family, member 4 [K00408]
WNT5A (129479872): wingless-type MMTV integration site family, member 5 [K00444]
WNT5B (129483551): wingless-type MMTV integration site family, member 5 [K00444]
WNT6 (129488447): wingless-type MMTV integration site family, member 6 [K00445]
WNT7B (129468388): wingless-type MMTV integration site family, member 7 [K00572]
WNT7A (129471119): wingless-type MMTV integration site family, member 7 [K00572]
PIK3CD (129472333): (RefSeq) phosphatidylinositol 4,5-bisphosphate 3-kinase catalytic subunit delta isoform isoform X3 [K00922; EC 2.7.1.153]
PIK3CB (129491246): (RefSeq) phosphatidylinositol 4,5-bisphosphate 3-kinase catalytic subunit beta isoform isoform X1 [K00922; EC 2.7.1.153]
PIK3CA (134733102): (RefSeq) phosphatidylinositol 4,5-bisphosphate 3-kinase catalytic subunit alpha isoform isoform X1 [K00922; EC 2.7.1.153]
WNT9A (129458313): wingless-type MMTV integration site family, member 9 [K01064]
WNT9B (129470226): wingless-type MMTV integration site family, member 9 [K01064]
WNT10A (129488449): wingless-type MMTV integration site family, member 10 [K01357]
WNT10B (129491129): wingless-type MMTV integration site family, member 10 [K01357]
WNT11 (129484641): wingless-type MMTV integration site family, member 11 [K01384]
WNT16 (129484014): wingless-type MMTV integration site family, member 16 [K01558]
APC2 (129465749): adenomatosis polyposis coli protein [K02085]
APC (129492913): adenomatosis polyposis coli protein [K02085]
CTNNB1 (129484046): catenin beta 1 [K02105]
AXIN1 (129461881): axin 1 [K02157]
FZD2 (129470304): frizzled 2 [K02235]
FZD3 (129491456): frizzled 3 [K02329]
DVL2 (129470622): segment polarity protein dishevelled [K02353]
DVL1 (129471996): segment polarity protein dishevelled [K02353]
DVL3 (134732967): segment polarity protein dishevelled [K02353]
FZD4 (129484708): frizzled 4 [K02354]
FZD8 (129480808): frizzled 5/8 [K02375]
FZD5 (129488337): frizzled 5/8 [K02375]
FZD6 (129486696): frizzled 6 [K02376]
FZD1 (129479513): frizzled 1/7 [K02432]
FZD7 (129488283): frizzled 1/7 [K02432]
TCF7 (129457838): transcription factor 7 [K02620]
PIK3R2 (129460949): (RefSeq) phosphatidylinositol 3-kinase regulatory subunit beta [K02649]
PIK3R1 (129467232): (RefSeq) phosphatidylinositol 3-kinase regulatory subunit alpha isoform X1 [K02649]
PIK3R3 (129469116): (RefSeq) phosphatidylinositol 3-kinase regulatory subunit gamma isoform X1 [K02649]
HRAS (129471483): (RefSeq) GTPase HRas isoform X2 [K02833]
FZD10 (129460458): frizzled 9/10 [K02842]
FZD9 (129489782): frizzled 9/10 [K02842]
GSK3B (129471539): glycogen synthase kinase 3 beta [K03083; EC 2.7.11.26]
WNT1 (129491130): wingless-type MMTV integration site family, member 1 [K03209]
FGFR1 (129491526): fibroblast growth factor receptor 1 [K04362; EC 2.7.10.1]
GRB2 (129461542): (RefSeq) growth factor receptor-bound protein 2 isoform X1 [K04364]
RAF1 (129471104): RAF proto-oncogene serine/threonine-protein kinase [K04366; EC 2.7.11.1]
MAP2K1 (129482364): mitogen-activated protein kinase kinase 1 [K04368; EC 2.7.12.2]
MAP2K2 (129466637): mitogen-activated protein kinase kinase 2 [K04369; EC 2.7.12.2]
MAPK1 (129467682): mitogen-activated protein kinase 1/3 [K04371; EC 2.7.11.24]
MAPK3 (129492526): mitogen-activated protein kinase 1/3 [K04371; EC 2.7.11.24]
MYC (129486811): Myc proto-oncogene protein [K04377]
AXIN2 (129470758): axin 2 [K04385]
MAPK12 (129468569): p38 MAP kinase [K04441; EC 2.7.11.24]
MAPK11 (129468570): p38 MAP kinase [K04441; EC 2.7.11.24]
MAPK13 (129473645): p38 MAP kinase [K04441; EC 2.7.11.24]
MAPK14 (129473646): p38 MAP kinase [K04441; EC 2.7.11.24]
JAK2 (129490428): Janus kinase 2 [K04447; EC 2.7.10.2]
AKT3 (129458783): RAC serine/threonine-protein kinase [K04456; EC 2.7.11.1]
AKT2 (129466472): RAC serine/threonine-protein kinase [K04456; EC 2.7.11.1]
AKT1 (129487386): RAC serine/threonine-protein kinase [K04456; EC 2.7.11.1]
SMAD2 (129457556): mothers against decapentaplegic homolog 2 [K04500]
SMAD4 (129493119): mothers against decapentaplegic homolog 4 [K04501]
BMP4 (129487872): bone morphogenetic protein 4 [K04662]
NODAL (129480611): nodal [K04666]
INHBA (129489995): inhibin beta A chain [K04667]
LEFTY1 (129458458): left-right determination factor [K04668]
LEFTY2 (129458459): left-right determination factor [K04668]
ACVR2A (129471879): activin receptor type-2A [K04670; EC 2.7.11.30]
BMPR2 (129488285): bone morphogenetic protein receptor type-2 [K04671; EC 2.7.11.30]
BMPR1A (129480926): bone morphogenetic protein receptor type-1A [K04673; EC 2.7.11.30]
ACVR1 (129489460): activin receptor type-1 [K04675; EC 2.7.11.30]
SMAD1 (129481104): mothers against decapentaplegic homolog 1 [K04676]
ID1 (129474721): DNA-binding protein inhibitor ID1 [K04680]
STAT3 (129469416): signal transducer and activator of transcription 3 [K04692]
LIFR (129464429): leukemia inhibitory factor receptor [K05058]
IL6ST (129467716): interleukin 6 signal transducer [K05060]
IGF1R (129482009): insulin-like growth factor 1 receptor [K05087; EC 2.7.10.1]
FGFR2 (129465153): fibroblast growth factor receptor 2 [K05093; EC 2.7.10.1]
FGFR3 (129464570): fibroblast growth factor receptor 3 [K05094; EC 2.7.10.1]
FGFR4 (129485967): fibroblast growth factor receptor 4 [K05095; EC 2.7.10.1]
LIF (129468113): leukemia inhibitory factor [K05419]
IGF1 (129459357): insulin-like growth factor 1 [K05459]
KRAS (129483245): (RefSeq) GTPase KRas [K07827]
NRAS (134734188): (RefSeq) GTPase NRas [K07828]
ONECUT1 (129481798): one cut domain, family member 1 (hepatocyte nuclear factor 6) [K08026]
PAX6 (129484276): paired box protein 6 [K08031]
ESRRB (129487625): estrogen-related receptor beta [K08553]
TCF3 (129465411): transcription factor E2-alpha [K09063]
HAND1 (129486121): heart-and neural crest derivatives-expressed protein 1 [K09071]
NEUROG1 (129492584): neurogenin 1 [K09081]
REST (129490990): RE1-silencing transcription factor [K09222]
HOXB1 (129470125): homeobox protein HoxA/B/D1 [K09301]
HOXD1 (129488082): homeobox protein HoxA/B/D1 [K09301]
HOXA1 (129490594): homeobox protein HoxA/B/D1 [K09301]
OTX1 (129462001): homeobox protein OTX1 [K09326]
HESX1 (129479758): homeobox protein expressed in ES cells 1 [K09354]
POU5F1 (129472897): POU domain transcription factor, class 5 [K09367]
ISL1 (129468151): insulin gene enhancer protein ISL-1 [K09370]
ZFHX3 (129457721): zinc finger homeobox protein 3 [K09378]
NANOG (129483415): homeobox protein Nanog [K10164]
129483419: homeobox protein Nanog [K10164]
134736677: homeobox protein Nanog [K10164]
TBX3 (129460302): T-box protein 3 [K10177]
RIF1 (129489487): telomere-associated protein RIF1 [K11138]
JAK1 (129458731): Janus kinase 1 [K11217; EC 2.7.10.2]
JAK3 (129460841): Janus kinase 3 [K11218; EC 2.7.10.2]
KAT6A (129491544): histone acetyltransferase MYST3 [K11305; EC 2.3.1.48]
SETDB1 (134734244): [histone H3]-N6,N6-dimethyl-lysine9 N-methyltransferase [K11421; EC 2.1.1.366]
BMI1 (129491988): polycomb group RING finger protein 4 [K11459]
PCGF6 (129466593): polycomb group RING finger protein 6 [K11470]
JARID2 (129473497): protein Jumonji [K11478]
PCGF1 (129462080): polycomb group RING finger protein 1 [K11487]
PCGF3 (129464585): polycomb group RING finger protein 3 [K11488]
PCGF5 (129480450): polycomb group RING finger protein 5 [K11489]
ACVR1B (129491049): activin receptor type-1B [K13567; EC 2.7.11.30]
ACVR1C (129489461): activin receptor type-1C [K13568; EC 2.7.11.30]
BMPR1B (129492113): bone morphogenetic protein receptor type-1B [K13578; EC 2.7.11.30]
ACVR2B (129484476): activin receptor type-2B [K13596; EC 2.7.11.30]
SMARCAD1 (129492116): SWI/SNF-related matrix-associated actin-dependent regulator of chromatin subfamily A containing DEAD/H box 1 [K14439; EC 5.6.2.-]
MEIS1 (129461619): homeobox protein Meis1 [K15613]
SMAD5 (129486360): mothers against decapentaplegic homolog 5 [K16790]
SMAD9 (129463842): mothers against decapentaplegic homolog 9 [K16791]
SOX2 (134733119): transcription factor SOX2 (SOX group B) [K16796]
ID2 (129467864): DNA-binding protein inhibitor ID2 [K17693]
ID3 (129472220): DNA-binding protein inhibitor ID3 [K17694]
ID4 (129473438): DNA-binding protein inhibitor ID4 [K17695]
KLF4 (129479056): krueppel-like factor 4 [K17846]
MYF5 (129460628): myogenic factor 5 [K18484]
ZIC3 (129476095): zinc finger protein ZIC 3 [K18487]
DLX5 (129478371): homeobox protein DLX5 [K18489]
ESX1 (129476136): homeobox protein ESX1 [K18491]
LHX5 (129460375): LIM homeobox protein 5 [K18493]
FGF2 (129480650): fibroblast growth factor 2 [K18497]
SKIL (134733053): Ski-like protein [K18499]
INHBB (129472499): inhibin beta B chain [K22687]
INHBC (129466071): inhibin beta C chain [K22688]
INHBE (129466072): inhibin beta E chain [K22689]
SMAD3 (129482356): mothers against decapentaplegic homolog 3 [K23605]
